MapMan bin: Protein homeostasis > ubiquitin-proteasome system > ubiquitin-fold protein conjugation > ubiquitin conjugation (ubiquitylation) > ubiquitin-fold protein (UBQ)
Species: Olea europaea
Database: MapMan bin assignment (PLAZA 5.0)
Identifier: 19.2.2.1.1
Parent bin: Protein homeostasis > ubiquitin-proteasome system > ubiquitin-fold protein conjugation > ubiquitin conjugation (ubiquitylation)

Genes assigned to this bin (7):
Oeu005450.1, Oeu006781.1, Oeu013728.1, Oeu021411.1, Oeu035462.1, Oeu037951.1, Oeu062611.1
